MapMan bin: Chromatin organisation > post-translational histone modification > histone lysine methylation > COMPASS histone trimethylation complex
Species: Brachypodium distachyon
Database: MapMan bin assignment (PLAZA 5.0)
Identifier: 12.3.3.1
Parent bin: Chromatin organisation > post-translational histone modification > histone lysine methylation
Child terms with annotated genes: Chromatin organisation > post-translational histone modification > histone lysine methylation > COMPASS histone trimethylation complex > component ASH2 (2); Chromatin organisation > post-translational histone modification > histone lysine methylation > COMPASS histone trimethylation complex > component RBL (1); Chromatin organisation > post-translational histone modification > histone lysine methylation > COMPASS histone trimethylation complex > component WDR5 (2); Chromatin organisation > post-translational histone modification > histone lysine methylation > COMPASS histone trimethylation complex > auxiliary component S2Lb (1)

Chromatin organisation > post-translational histone modification > histone lysine methylation > COMPASS histone trimethylation complex > component ASH2 (2):
- LOC100838419 (protein TRAUCO)
- LOC100829546 (protein TRAUCO)

Chromatin organisation > post-translational histone modification > histone lysine methylation > COMPASS histone trimethylation complex > component RBL (1):
- LOC100829872 (protein RBL)

Chromatin organisation > post-translational histone modification > histone lysine methylation > COMPASS histone trimethylation complex > component WDR5 (2):
- LOC100832822 (COMPASS-like H3K4 histone methylase component WDR5A)
- LOC100827040 (COMPASS-like H3K4 histone methylase component WDR5B)

Chromatin organisation > post-translational histone modification > histone lysine methylation > COMPASS histone trimethylation complex > auxiliary component S2Lb (1):
LOC100832902
